Taurine and hypotaurine metabolism in Aspergillus oryzae
Subsystem of panAsp_v1 (panAsp-GEM), a genome-scale metabolic model of Aspergillus oryzae. It holds 6 reactions and 10 genes.

1. Spontaneous conversion
   3-sulfino-L-alanine -> L-cysteate  (cytoplasm)

2. Glutamate decarboxylase, EC 4.1.1.15
   L-cysteate -> CO2 + taurine  (cytoplasm)
   Genes: AO090005000539;AO090005000538;AO090005000537 or AO090003000664;AO090003000666 or AO090103000342;AO090103000343 or AO090005000704

3. Alpha-ketoglutarate-dependent taurine dioxygenase, EC 1.14.11.17
   2-oxoglutarate + oxygen + taurine -> aminoacetaldehyde + CO2 + H2S + succinate  (cytoplasm)
   Genes: AO090005001496 or AO090023000531 or AO090009000078;AO090009000076 or AO090003000524;AO090003000525

4. 3-sulfo-L-alanine carboxy-lyase (taurine-forming), EC 4.1.1.15, 4.1.1.29, 4.1.1.122
   L-cysteate <-> CO2 + taurine  (cytoplasm)
   Genes: cluster_2748
   Note: Added from OtherAsp via addRxnsAndMets()

5. (5-L-glutamyl)-peptide:taurine 5-glutamyltransferase, EC 2.3.2.2
   taurine + (5-L-Glutamyl)-peptide -> Peptide + 5-L-Glutamyl-taurine  (cytoplasm)
   Genes: cluster_2019
   Note: Added from OtherAsp via addRxnsAndMets()

6. 3-sulfino-L-alanine carboxy-lyase, EC 4.1.1.15, 4.1.1.29
   3-sulfino-L-alanine <-> CO2 + Hypotaurine  (cytoplasm)
   Genes: cluster_2748
   Note: Added from OtherAsp via addRxnsAndMets()

Genes: AO090005000539;AO090005000538;AO090005000537, AO090003000664;AO090003000666, AO090103000342;AO090103000343, AO090005000704, AO090005001496, AO090023000531, AO090009000078;AO090009000076, AO090003000524;AO090003000525, cluster_2748, cluster_2019